CDP-diacylglycerol biosynthesis in Pisolithus microcarpus 441

Class: Phospholipid metabolism. Proteins placed by automatic annotation (unreviewed entries).

Sub-pathway: CDP-diacylglycerol from sn-glycerol 3-phosphate
Step 3 of 3: phosphatidate cytidylyltransferase (EC 2.7.7.41). Genes: PISMIDRAFT_92758 (A0A0D0A6J1)
  a 1,2-diacyl-sn-glycero-3-phosphate + CTP + H(+) = a CDP-1,2-diacyl-sn-glycerol + diphosphate [RHEA:16229]

Not placed at a step:
Other members. Genes: PISMIDRAFT_91505 (A0A0C9ZFT4)
